One subsystem of EMBL GEMs Methyloceanibacter stevinii R 67176, a genome-scale metabolic model of Methyloceanibacter stevinii R 67176: 3 reactions and 3 genes.
The model file names no subsystems; reactions are grouped by the subsystem or pathway that their identifiers have in BiGG, VMH, KEGG or MetaCyc, so a group may be only a fragment of its pathway.

- 2 S-Adenosyl-L-methionine + Coproporphyrinogen III + 2 NADPH + 2 Ferredoxin (oxidized form 4:2) => 2 CO2 + 2 5'-Deoxyadenosine + 2 H+ + 2 L-Methionine + 2 NADP+ + Protoporphyrinogen IX + 2 Ferredoxin (reduced form 4:2) in the cytosol. Oxygen Independent coproporphyrinogen-III oxidase, encoded by WP_069443903.1.
- 2-C-methyl-D-erythritol 2,4-cyclodiphosphate + H+ + Ferredoxin (reduced form 4:2) => 1-hydroxy-2-methyl-2-(E)-butenyl 4-diphosphate + H2O + Ferredoxin (oxidized form 4:2) in the cytosol. 2C-methyl-D-erythritol 2,4 cyclodiphosphate dehydratase, encoded by WP_069445556.1.
- 3 Menaquinone 8 + Protoporphyrinogen IX => 3 Menaquinol 8 + Protoporphyrin in the cytosol. Protoporphyrinogen oxidase (anaerobic, menaquinone), encoded by WP_083241490.1.

Subsystem: Vitamins and Cofactor Biosynthesis